AGORA2 Bacteroides sp D2: Transport, periplasmatic (part 1 of 5)
Organism: Bacteroides sp D2
843 reactions.

reaction | equation | compartment | EC | gene rule | PMID
1HIBUPGLU_Stex: 1-hydroxy S-ibuprofen-glucuronide diffusion extracellular to periplasm | 1-hydroxy S-ibuprofen-glucuronide [extracellular space] <=> 1-hydroxy S-ibuprofen-glucuronide [periplasm] | several | - | - | -
1HIBUPGLU_St2pp: Glucuronate transport in via proton symport (in),1-hydroxy S-ibuprofen-glucuronide, periplasmatic | 1-hydroxy S-ibuprofen-glucuronide [periplasm] + H+ [periplasm] => 1-hydroxy S-ibuprofen-glucuronide [cytosol] + H+ [cytosol] | several | - | - | -
1HIBUP_Stepp: beta-glucuronidase reaction product export,1-hydroxy S-ibuprofen, periplasmatic | 1-hydroxy S-ibuprofen [cytosol] => 1-hydroxy S-ibuprofen [periplasm] | several | - | - | -
1HIBUP_Stex: 1-hydroxy S-ibuprofen diffusion extracellular to periplasm | 1-hydroxy S-ibuprofen [extracellular space] <=> 1-hydroxy S-ibuprofen [periplasm] | several | - | - | -
1HMDGLUCtex: 1-OH-midazolam-glucuronide diffusion extracellular to periplasm | 1-OH-midazolam-glucuronide [extracellular space] <=> 1-OH-midazolam-glucuronide [periplasm] | several | - | - | -
1HMDGLUCt2pp: Glucuronate transport in via proton symport 1-OH-midazolam-glucuronide, periplasmatic | 1-OH-midazolam-glucuronide [periplasm] + H+ [periplasm] => 1-OH-midazolam-glucuronide [cytosol] + H+ [cytosol] | several | - | - | -
1OHMDZtepp: beta-glucuronidase reaction product export 1-OH-midazolam, periplasmatic | 1-OH-midazolam [cytosol] => 1-OH-midazolam [periplasm] | several | - | - | -
1OHMDZtex: 1-OH-midazolam diffusion extracellular to periplasm | 1-OH-midazolam [extracellular space] <=> 1-OH-midazolam [periplasm] | several | - | - | -
2HATVACIDGLUCtex: 2-hydroxy-atorvastatin-acyl-glucuronide diffusion extracellular to periplasm | 2-hydroxy-atorvastatin-acyl-glucuronide [extracellular space] <=> 2-hydroxy-atorvastatin-acyl-glucuronide [periplasm] | several | - | - | -
2HATVACIDGLUCt2pp: Glucuronate transport in via proton symport 2-hydroxy-atorvastatin-acyl-glucuronide, periplasmatic | 2-hydroxy-atorvastatin-acyl-glucuronide [periplasm] + H+ [periplasm] => 2-hydroxy-atorvastatin-acyl-glucuronide [cytosol] + H+ [cytosol] | several | - | - | -
2HATVACIDtepp: beta-glucuronidase reaction product export 2-hydroxy-atorvastatin-acid / ortho-hydroxy-atorvastatin acid, periplasmatic | 2-hydroxy-atorvastatin-acid / ortho-hydroxy-atorvastatin acid [cytosol] => 2-hydroxy-atorvastatin-acid / ortho-hydroxy-atorvastatin acid [periplasm] | several | - | - | -
2HATVACIDtex: 2-hydroxy-atorvastatin-acid / ortho-hydroxy-atorvastatin acid diffusion extracellular to periplasm | 2-hydroxy-atorvastatin-acid / ortho-hydroxy-atorvastatin acid [extracellular space] <=> 2-hydroxy-atorvastatin-acid / ortho-hydroxy-atorvastatin acid [periplasm] | several | - | - | -
2HATVLACGLUCtex: 2-hydroxy-atorvastatin-lactone-glucuronide diffusion extracellular to periplasm | 2-hydroxy-atorvastatin-lactone-glucuronide [extracellular space] <=> 2-hydroxy-atorvastatin-lactone-glucuronide [periplasm] | several | - | - | -
2HATVLACGLUCt2pp: Glucuronate transport in via proton symport 2-hydroxy-atorvastatin-lactone-glucuronide, periplasmatic | 2-hydroxy-atorvastatin-lactone-glucuronide [periplasm] + H+ [periplasm] => 2-hydroxy-atorvastatin-lactone-glucuronide [cytosol] + H+ [cytosol] | several | - | - | -
2HATVLACtepp: beta-glucuronidase reaction product export 2-hydroxy-atorvastatin-lactone / ortho-hydroxy-atorvastatin lactone, periplasmatic | 2-hydroxy-atorvastatin-lactone / ortho-hydroxy-atorvastatin lactone [cytosol] => 2-hydroxy-atorvastatin-lactone / ortho-hydroxy-atorvastatin lactone [periplasm] | several | - | - | -
2HATVLACtex: 2-hydroxy-atorvastatin-lactone / ortho-hydroxy-atorvastatin lactone diffusion extracellular to periplasm | 2-hydroxy-atorvastatin-lactone / ortho-hydroxy-atorvastatin lactone [extracellular space] <=> 2-hydroxy-atorvastatin-lactone / ortho-hydroxy-atorvastatin lactone [periplasm] | several | - | - | -
2HIBUPGLU_Stex: 2-hydroxy S-ibuprofen-glucuronide diffusion extracellular to periplasm | 2-hydroxy S-ibuprofen-glucuronide [extracellular space] <=> 2-hydroxy S-ibuprofen-glucuronide [periplasm] | several | - | - | -
2HIBUPGLU_St2pp: Glucuronate transport in via proton symport (in),2-hydroxy S-ibuprofen-glucuronide, periplasmatic | 2-hydroxy S-ibuprofen-glucuronide [periplasm] + H+ [periplasm] => 2-hydroxy S-ibuprofen-glucuronide [cytosol] + H+ [cytosol] | several | - | - | -
2HIBUP_Stepp: beta-glucuronidase reaction product export,2-hydroxy-S-ibuprofen, periplasmatic | 2-hydroxy-S-ibuprofen [cytosol] => 2-hydroxy-S-ibuprofen [periplasm] | several | - | - | -
2HIBUP_Stex: 2-hydroxy-S-ibuprofen diffusion extracellular to periplasm | 2-hydroxy-S-ibuprofen [extracellular space] <=> 2-hydroxy-S-ibuprofen [periplasm] | several | - | - | -
2OH_CBZ_GLCtex: 2-Hydroxy Carbamazepine Glucuronide diffusion extracellular to periplasm | 2-Hydroxy Carbamazepine Glucuronide [extracellular space] <=> 2-Hydroxy Carbamazepine Glucuronide [periplasm] | several | - | - | -
2OH_CBZ_GLCt2pp: Glucuronate transport in via proton symport 2-Hydroxy Carbamazepine Glucuronide, periplasmatic | 2-Hydroxy Carbamazepine Glucuronide [periplasm] + H+ [periplasm] => 2-Hydroxy Carbamazepine Glucuronide [cytosol] + H+ [cytosol] | several | - | - | -
2OH_CBZtepp: beta-glucuronidase reaction product export 2-Hydroxycarbamazepine, periplasmatic | 2-Hydroxycarbamazepine [cytosol] => 2-Hydroxycarbamazepine [periplasm] | several | - | - | -
2OH_CBZtex: 2-Hydroxycarbamazepine diffusion extracellular to periplasm | 2-Hydroxycarbamazepine [extracellular space] <=> 2-Hydroxycarbamazepine [periplasm] | several | - | - | -
2OH_MTZ_GLCtex: 2-Hydroxymetronidazole Glucuronide diffusion extracellular to periplasm | 2-Hydroxymetronidazole Glucuronide [extracellular space] <=> 2-Hydroxymetronidazole Glucuronide [periplasm] | several | - | - | -
2OH_MTZ_GLCt2pp: Glucuronate transport in via proton symport 2-Hydroxymetronidazole Glucuronide, periplasmatic | 2-Hydroxymetronidazole Glucuronide [periplasm] + H+ [periplasm] => 2-Hydroxymetronidazole Glucuronide [cytosol] + H+ [cytosol] | several | - | - | -
2OH_MTZtepp: beta-glucuronidase reaction product export 2-Hydroxymetronidazole, periplasmatic | 2-Hydroxymetronidazole [cytosol] => 2-Hydroxymetronidazole [periplasm] | several | - | - | -
2OH_MTZtex: 2-Hydroxymetronidazole diffusion extracellular to periplasm | 2-Hydroxymetronidazole [extracellular space] <=> 2-Hydroxymetronidazole [periplasm] | several | - | - | -
3HIBUPGLU_Stex: 3-hydroxy S-ibuprofen-glucuronide diffusion extracellular to periplasm | 3-hydroxy S-ibuprofen-glucuronide [extracellular space] <=> 3-hydroxy S-ibuprofen-glucuronide [periplasm] | several | - | - | -
3HIBUPGLU_St2pp: Glucuronate transport in via proton symport (in),3-hydroxy S-ibuprofen-glucuronide, periplasmatic | 3-hydroxy S-ibuprofen-glucuronide [periplasm] + H+ [periplasm] => 3-hydroxy S-ibuprofen-glucuronide [cytosol] + H+ [cytosol] | several | - | - | -
3HIBUP_Stepp: beta-glucuronidase reaction product export,3-hydroxy S-ibuprofen, periplasmatic | 3-hydroxy S-ibuprofen [cytosol] => 3-hydroxy S-ibuprofen [periplasm] | several | - | - | -
3HIBUP_Stex: 3-hydroxy S-ibuprofen diffusion extracellular to periplasm | 3-hydroxy S-ibuprofen [extracellular space] <=> 3-hydroxy S-ibuprofen [periplasm] | several | - | - | -
3MEACMPtepp: beta-glucuronidase reaction product export 3-methoxy-acetaminophen, periplasmatic | 3-methoxy-acetaminophen [cytosol] => 3-methoxy-acetaminophen [periplasm] | several | - | - | -
3MEACMPtex: 3-methoxy-acetaminophen diffusion extracellular to periplasm | 3-methoxy-acetaminophen [extracellular space] <=> 3-methoxy-acetaminophen [periplasm] | several | - | - | -
3OH_CBZ_GLCtex: 3-Hydroxy Carbamazepine Glucuronide diffusion extracellular to periplasm | 3-Hydroxy Carbamazepine Glucuronide [extracellular space] <=> 3-Hydroxy Carbamazepine Glucuronide [periplasm] | several | - | - | -
3OH_CBZ_GLCt2pp: Glucuronate transport in via proton symport 3-Hydroxy Carbamazepine Glucuronide, periplasmatic | 3-Hydroxy Carbamazepine Glucuronide [periplasm] + H+ [periplasm] => 3-Hydroxy Carbamazepine Glucuronide [cytosol] + H+ [cytosol] | several | - | - | -
3OH_CBZtepp: beta-glucuronidase reaction product export 3-Hydroxycarbamazepine, periplasmatic | 3-Hydroxycarbamazepine [cytosol] => 3-Hydroxycarbamazepine [periplasm] | several | - | - | -
3OH_CBZtex: 3-Hydroxycarbamazepine diffusion extracellular to periplasm | 3-Hydroxycarbamazepine [extracellular space] <=> 3-Hydroxycarbamazepine [periplasm] | several | - | - | -
3OH_DLOR_GLCtex: 3-Hydroxydesloratadine Glucuronide diffusion extracellular to periplasm | 3-Hydroxydesloratadine Glucuronide [extracellular space] <=> 3-Hydroxydesloratadine Glucuronide [periplasm] | several | - | - | -
3OH_DLOR_GLCt2pp: Glucuronate transport in via proton symport 3-Hydroxydesloratadine Glucuronide, periplasmatic | 3-Hydroxydesloratadine Glucuronide [periplasm] + H+ [periplasm] => 3-Hydroxydesloratadine Glucuronide [cytosol] + H+ [cytosol] | several | - | - | -
3OH_DLORtepp: beta-glucuronidase reaction product export 3-Hydroxydesloratadine, periplasmatic | 3-Hydroxydesloratadine [cytosol] => 3-Hydroxydesloratadine [periplasm] | several | - | - | -
3OH_DLORtex: 3-Hydroxydesloratadine diffusion extracellular to periplasm | 3-Hydroxydesloratadine [extracellular space] <=> 3-Hydroxydesloratadine [periplasm] | several | - | - | -
3OH_MDEA_GLCtex: 3-Hydroxy N-Desethylamiodarone Glucuronide (3-Hydroxy_MDEA_Glc) (M15) diffusion extracellular to periplasm | 3-Hydroxy N-Desethylamiodarone Glucuronide (3-Hydroxy_MDEA_Glc) (M15) [extracellular space] <=> 3-Hydroxy N-Desethylamiodarone Glucuronide (3-Hydroxy_MDEA_Glc) (M15) [periplasm] | several | - | - | -
3OH_MDEA_GLCt2pp: Glucuronate transport in via proton symport 3-Hydroxy N-Desethylamiodarone Glucuronide (3-Hydroxy_MDEA_Glc) (M15), periplasmatic | 3-Hydroxy N-Desethylamiodarone Glucuronide (3-Hydroxy_MDEA_Glc) (M15) [periplasm] + H+ [periplasm] => 3-Hydroxy N-Desethylamiodarone Glucuronide (3-Hydroxy_MDEA_Glc) (M15) [cytosol] + H+ [cytosol] | several | - | - | -
3OH_MDEAtepp: beta-glucuronidase reaction product export 3-Hydroxy N-Desethylamiodarone (3-Hydroxy_MDEA) (M8), periplasmatic | 3-Hydroxy N-Desethylamiodarone (3-Hydroxy_MDEA) (M8) [cytosol] => 3-Hydroxy N-Desethylamiodarone (3-Hydroxy_MDEA) (M8) [periplasm] | several | - | - | -
3OH_MDEAtex: 3-Hydroxy N-Desethylamiodarone (3-Hydroxy_MDEA) (M8) diffusion extracellular to periplasm | 3-Hydroxy N-Desethylamiodarone (3-Hydroxy_MDEA) (M8) [extracellular space] <=> 3-Hydroxy N-Desethylamiodarone (3-Hydroxy_MDEA) (M8) [periplasm] | several | - | - | -
3OH_MXN_GLCtex: 3-Hydroxymorphinan O-Glucuronide diffusion extracellular to periplasm | 3-Hydroxymorphinan O-Glucuronide [extracellular space] <=> 3-Hydroxymorphinan O-Glucuronide [periplasm] | several | - | - | -
3OH_MXN_GLCt2pp: Glucuronate transport in via proton symport 3-Hydroxymorphinan O-Glucuronide, periplasmatic | 3-Hydroxymorphinan O-Glucuronide [periplasm] + H+ [periplasm] => 3-Hydroxymorphinan O-Glucuronide [cytosol] + H+ [cytosol] | several | - | - | -
3OH_MXNtepp: beta-glucuronidase reaction product export 3-Hydroxymorphinan, periplasmatic | 3-Hydroxymorphinan [cytosol] => 3-Hydroxymorphinan [periplasm] | several | - | - | -
3OH_MXNtex: 3-Hydroxymorphinan diffusion extracellular to periplasm | 3-Hydroxymorphinan [extracellular space] <=> 3-Hydroxymorphinan [periplasm] | several | - | - | -
4DH_TPNO_1GLCtex: 4-Dehydroxytempol 1-O-Glucuronide diffusion extracellular to periplasm | 4-Dehydroxytempol 1-O-Glucuronide [extracellular space] <=> 4-Dehydroxytempol 1-O-Glucuronide [periplasm] | several | - | - | -
4DH_TPNO_1GLCt2pp: Glucuronate transport in via proton symport 4-Dehydroxytempol 1-O-Glucuronide, periplasmatic | 4-Dehydroxytempol 1-O-Glucuronide [periplasm] + H+ [periplasm] => 4-Dehydroxytempol 1-O-Glucuronide [cytosol] + H+ [cytosol] | several | - | - | -
4DH_TPNOtepp: beta-glucuronidase reaction product export 4-Dehydroxytempol, periplasmatic | 4-Dehydroxytempol [cytosol] => 4-Dehydroxytempol [periplasm] | several | - | - | -
4DH_TPNOtex: 4-Dehydroxytempol diffusion extracellular to periplasm | 4-Dehydroxytempol [extracellular space] <=> 4-Dehydroxytempol [periplasm] | several | - | - | -
4HMDGLUCtex: 4-OH-midazolam-glucuronide diffusion extracellular to periplasm | 4-OH-midazolam-glucuronide [extracellular space] <=> 4-OH-midazolam-glucuronide [periplasm] | several | - | - | -
4HMDGLUCt2pp: Glucuronate transport in via proton symport 4-OH-midazolam-glucuronide, periplasmatic | 4-OH-midazolam-glucuronide [periplasm] + H+ [periplasm] => 4-OH-midazolam-glucuronide [cytosol] + H+ [cytosol] | several | - | - | -
4OHMDZtepp: beta-glucuronidase reaction product export 4-OH-midazolam, periplasmatic | 4-OH-midazolam [cytosol] => 4-OH-midazolam [periplasm] | several | - | - | -
4OHMDZtex: 4-OH-midazolam diffusion extracellular to periplasm | 4-OH-midazolam [extracellular space] <=> 4-OH-midazolam [periplasm] | several | - | - | -
4OH_DCF_GLCtex: 4-Hydroxydiclofenac Glucuronide diffusion extracellular to periplasm | 4-Hydroxydiclofenac Glucuronide [extracellular space] <=> 4-Hydroxydiclofenac Glucuronide [periplasm] | several | - | - | -
4OH_DCF_GLCt2pp: Glucuronate transport in via proton symport 4-Hydroxydiclofenac Glucuronide, periplasmatic | 4-Hydroxydiclofenac Glucuronide [periplasm] + H+ [periplasm] => 4-Hydroxydiclofenac Glucuronide [cytosol] + H+ [cytosol] | several | - | - | -
4OH_DCFtepp: beta-glucuronidase reaction product export 4-Hydroxydiclofenac, periplasmatic | 4-Hydroxydiclofenac [cytosol] => 4-Hydroxydiclofenac [periplasm] | several | - | - | -
4OH_DCFtex: 4-Hydroxydiclofenac diffusion extracellular to periplasm | 4-Hydroxydiclofenac [extracellular space] <=> 4-Hydroxydiclofenac [periplasm] | several | - | - | -
4OH_KP_GLCtex: 4-Hydroxybenzyl Ketoprofen Glucuronide diffusion extracellular to periplasm | 4-Hydroxybenzyl Ketoprofen Glucuronide [extracellular space] <=> 4-Hydroxybenzyl Ketoprofen Glucuronide [periplasm] | several | - | - | -
4OH_KP_GLCt2pp: Glucuronate transport in via proton symport 4-Hydroxybenzyl Ketoprofen Glucuronide, periplasmatic | 4-Hydroxybenzyl Ketoprofen Glucuronide [periplasm] + H+ [periplasm] => 4-Hydroxybenzyl Ketoprofen Glucuronide [cytosol] + H+ [cytosol] | several | - | - | -
4OH_KPtepp: beta-glucuronidase reaction product export 4-Hydroxybenzyl Ketoprofen, periplasmatic | 4-Hydroxybenzyl Ketoprofen [cytosol] => 4-Hydroxybenzyl Ketoprofen [periplasm] | several | - | - | -
4OH_KPtex: 4-Hydroxybenzyl Ketoprofen diffusion extracellular to periplasm | 4-Hydroxybenzyl Ketoprofen [extracellular space] <=> 4-Hydroxybenzyl Ketoprofen [periplasm] | several | - | - | -
4OH_LEVOLE_GLCtex: 4-Hydroxy Levamisole Glucuronide diffusion extracellular to periplasm | 4-Hydroxy Levamisole Glucuronide [extracellular space] <=> 4-Hydroxy Levamisole Glucuronide [periplasm] | several | - | - | -
4OH_LEVOLE_GLCt2pp: Glucuronate transport in via proton symport 4-Hydroxy Levamisole Glucuronide, periplasmatic | 4-Hydroxy Levamisole Glucuronide [periplasm] + H+ [periplasm] => 4-Hydroxy Levamisole Glucuronide [cytosol] + H+ [cytosol] | several | - | - | -
4OH_LEVOLEtepp: beta-glucuronidase reaction product export 4-Hydroxy Levamisole (M1), periplasmatic | 4-Hydroxy Levamisole (M1) [cytosol] => 4-Hydroxy Levamisole (M1) [periplasm] | several | - | - | -
4OH_LEVOLEtex: 4-Hydroxy Levamisole (M1) diffusion extracellular to periplasm | 4-Hydroxy Levamisole (M1) [extracellular space] <=> 4-Hydroxy Levamisole (M1) [periplasm] | several | - | - | -
4OH_METH_GLCtex: 4-Hydroxymethamphetamine Glucuronide diffusion extracellular to periplasm | 4-Hydroxymethamphetamine Glucuronide [extracellular space] <=> 4-Hydroxymethamphetamine Glucuronide [periplasm] | several | - | - | -
4OH_METH_GLCt2pp: Glucuronate transport in via proton symport 4-Hydroxymethamphetamine Glucuronide, periplasmatic | 4-Hydroxymethamphetamine Glucuronide [periplasm] + H+ [periplasm] => 4-Hydroxymethamphetamine Glucuronide [cytosol] + H+ [cytosol] | several | - | - | -
4OH_METHtepp: beta-glucuronidase reaction product export 4-Hydroxymethamphetamine, periplasmatic | 4-Hydroxymethamphetamine [cytosol] => 4-Hydroxymethamphetamine [periplasm] | several | - | - | -
4OH_METHtex: 4-Hydroxymethamphetamine diffusion extracellular to periplasm | 4-Hydroxymethamphetamine [extracellular space] <=> 4-Hydroxymethamphetamine [periplasm] | several | - | - | -
4OH_PROPL_GLCtex: 4-Hydroxypropranolol Glucuronide diffusion extracellular to periplasm | 4-Hydroxypropranolol Glucuronide [extracellular space] <=> 4-Hydroxypropranolol Glucuronide [periplasm] | several | - | - | -
4OH_PROPL_GLCt2pp: Glucuronate transport in via proton symport 4-Hydroxypropranolol Glucuronide, periplasmatic | 4-Hydroxypropranolol Glucuronide [periplasm] + H+ [periplasm] => 4-Hydroxypropranolol Glucuronide [cytosol] + H+ [cytosol] | several | - | - | -
4OH_PROPLtepp: beta-glucuronidase reaction product export 4-Hydroxypropanolol, periplasmatic | 4-Hydroxypropanolol [cytosol] => 4-Hydroxypropanolol [periplasm] | several | - | - | -
4OH_PROPLtex: 4-Hydroxypropanolol diffusion extracellular to periplasm | 4-Hydroxypropanolol [extracellular space] <=> 4-Hydroxypropanolol [periplasm] | several | - | - | -
4OH_TRZ_GLCtex: 4-Hydroxy Triazolam Glucuronide diffusion extracellular to periplasm | 4-Hydroxy Triazolam Glucuronide [extracellular space] <=> 4-Hydroxy Triazolam Glucuronide [periplasm] | several | - | - | -
4OH_TRZ_GLCt2pp: Glucuronate transport in via proton symport 4-Hydroxy Triazolam Glucuronide, periplasmatic | 4-Hydroxy Triazolam Glucuronide [periplasm] + H+ [periplasm] => 4-Hydroxy Triazolam Glucuronide [cytosol] + H+ [cytosol] | several | - | - | -
4OH_TRZtepp: beta-glucuronidase reaction product export 4-Hydroxytriazolam, periplasmatic | 4-Hydroxytriazolam [cytosol] => 4-Hydroxytriazolam [periplasm] | several | - | - | -
4OH_TRZtex: 4-Hydroxytriazolam diffusion extracellular to periplasm | 4-Hydroxytriazolam [extracellular space] <=> 4-Hydroxytriazolam [periplasm] | several | - | - | -
4OH_VCZ_GLCtex: 4-Hydroxyvoriconazole Glucuronide diffusion extracellular to periplasm | 4-Hydroxyvoriconazole Glucuronide [extracellular space] <=> 4-Hydroxyvoriconazole Glucuronide [periplasm] | several | - | - | -
4OH_VCZ_GLCt2pp: Glucuronate transport in via proton symport 4-Hydroxyvoriconazole Glucuronide, periplasmatic | 4-Hydroxyvoriconazole Glucuronide [periplasm] + H+ [periplasm] => 4-Hydroxyvoriconazole Glucuronide [cytosol] + H+ [cytosol] | several | - | - | -
4OH_VCZtepp: beta-glucuronidase reaction product export 4-Hydroxyvoriconazole, periplasmatic | 4-Hydroxyvoriconazole [cytosol] => 4-Hydroxyvoriconazole [periplasm] | several | - | - | -
4OH_VCZtex: 4-Hydroxyvoriconazole diffusion extracellular to periplasm | 4-Hydroxyvoriconazole [extracellular space] <=> 4-Hydroxyvoriconazole [periplasm] | several | - | - | -
5OHFVSGLUtex: 5-hydroxy-fluvastatin-glucuronide diffusion extracellular to periplasm | 5-hydroxy-fluvastatin-glucuronide [extracellular space] <=> 5-hydroxy-fluvastatin-glucuronide [periplasm] | several | - | - | -
5OHFVSGLUt2pp: Glucuronate transport in via proton symport 5-hydroxy-fluvastatin-glucuronide, periplasmatic | 5-hydroxy-fluvastatin-glucuronide [periplasm] + H+ [periplasm] => 5-hydroxy-fluvastatin-glucuronide [cytosol] + H+ [cytosol] | several | - | - | -
5OHFVStepp: beta-glucuronidase reaction product export 5-hydroxy-fluvastatin, periplasmatic | 5-hydroxy-fluvastatin [cytosol] => 5-hydroxy-fluvastatin [periplasm] | several | - | - | -
5OHFVStex: 5-hydroxy-fluvastatin diffusion extracellular to periplasm | 5-hydroxy-fluvastatin [extracellular space] <=> 5-hydroxy-fluvastatin [periplasm] | several | - | - | -
5OH_SULFP_GLCtex: 5-Hydroxy-Sulfapyridine-O-Glucuronide diffusion extracellular to periplasm | 5-Hydroxy-Sulfapyridine-O-Glucuronide [extracellular space] <=> 5-Hydroxy-Sulfapyridine-O-Glucuronide [periplasm] | several | - | - | -
5OH_SULFP_GLCt2pp: Glucuronate transport in via proton symport 5-Hydroxy-Sulfapyridine-O-Glucuronide, periplasmatic | 5-Hydroxy-Sulfapyridine-O-Glucuronide [periplasm] + H+ [periplasm] => 5-Hydroxy-Sulfapyridine-O-Glucuronide [cytosol] + H+ [cytosol] | several | - | - | -
5OH_SULFPtepp: beta-glucuronidase reaction product export 5-Hydroxy-Sulfapyridine, periplasmatic | 5-Hydroxy-Sulfapyridine [cytosol] => 5-Hydroxy-Sulfapyridine [periplasm] | several | - | - | -
5OH_SULFPtex: 5-Hydroxy-Sulfapyridine diffusion extracellular to periplasm | 5-Hydroxy-Sulfapyridine [extracellular space] <=> 5-Hydroxy-Sulfapyridine [periplasm] | several | - | - | -
6BHGLZGLCtex: 6-beta-OH-gliclazide-glucuronide diffusion extracellular to periplasm | 6-beta-OH-gliclazide-glucuronide [extracellular space] <=> 6-beta-OH-gliclazide-glucuronide [periplasm] | several | - | - | -
6BHGLZGLCt2pp: Glucuronate transport in via proton symport 6-beta-OH-gliclazide-glucuronide, periplasmatic | 6-beta-OH-gliclazide-glucuronide [periplasm] + H+ [periplasm] => 6-beta-OH-gliclazide-glucuronide [cytosol] + H+ [cytosol] | several | - | - | -
6BHGLZtepp: beta-glucuronidase reaction product export 6-beta-OH-gliclazide, periplasmatic | 6-beta-OH-gliclazide [cytosol] => 6-beta-OH-gliclazide [periplasm] | several | - | - | -
6BHGLZtex: 6-beta-OH-gliclazide diffusion extracellular to periplasm | 6-beta-OH-gliclazide [extracellular space] <=> 6-beta-OH-gliclazide [periplasm] | several | - | - | -
6OHFVSGLUtex: 6-hydroxy-fluvastatin-glucuronide diffusion extracellular to periplasm | 6-hydroxy-fluvastatin-glucuronide [extracellular space] <=> 6-hydroxy-fluvastatin-glucuronide [periplasm] | several | - | - | -
6OHFVSGLUt2pp: Glucuronate transport in via proton symport 6-hydroxy-fluvastatin-glucuronide, periplasmatic | 6-hydroxy-fluvastatin-glucuronide [periplasm] + H+ [periplasm] => 6-hydroxy-fluvastatin-glucuronide [cytosol] + H+ [cytosol] | several | - | - | -
6OHFVStepp: beta-glucuronidase reaction product export 6-hydroxy-fluvastatin, periplasmatic | 6-hydroxy-fluvastatin [cytosol] => 6-hydroxy-fluvastatin [periplasm] | several | - | - | -
6OHFVStex: 6-hydroxy-fluvastatin diffusion extracellular to periplasm | 6-hydroxy-fluvastatin [extracellular space] <=> 6-hydroxy-fluvastatin [periplasm] | several | - | - | -
7A_CZPtex: 7-Aminoclonazepam diffusion extracellular to periplasm | 7-Aminoclonazepam [extracellular space] <=> 7-Aminoclonazepam [periplasm] | several | - | - | -
t7ACZPpp: 7-Aminoclonazepam transport, reversible, hypothetical reaction, periplasmatic | 7-Aminoclonazepam [periplasm] <=> 7-Aminoclonazepam [cytosol] | several | - | - | -
7BHGLZGLCtex: 7-beta-OH-gliclazide-glucuronide diffusion extracellular to periplasm | 7-beta-OH-gliclazide-glucuronide [extracellular space] <=> 7-beta-OH-gliclazide-glucuronide [periplasm] | several | - | - | -
7BHGLZGLCt2pp: Glucuronate transport in via proton symport (in),7-beta-OH-gliclazide-glucuronide, periplasmatic | 7-beta-OH-gliclazide-glucuronide [periplasm] + H+ [periplasm] => 7-beta-OH-gliclazide-glucuronide [cytosol] + H+ [cytosol] | several | - | - | -
7BHGLZtepp: beta-glucuronidase reaction product export,7-beta-OH-gliclazide, periplasmatic | 7-beta-OH-gliclazide [cytosol] => 7-beta-OH-gliclazide [periplasm] | several | - | - | -
7BHGLZtex: 7-beta-OH-gliclazide diffusion extracellular to periplasm | 7-beta-OH-gliclazide [extracellular space] <=> 7-beta-OH-gliclazide [periplasm] | several | - | - | -
7DHCDCHOLtex: 7-Dehydrochenodeoxycholate diffusion extracellular to periplasm | 7-Dehydrochenodeoxycholate [extracellular space] <=> 7-Dehydrochenodeoxycholate [periplasm] | several | - | - | -
7OCHOLATEtex: 3alpha,12alpha-Dihydroxy-7-oxo-5beta-cholanate diffusion extracellular to periplasm | 3alpha,12alpha-Dihydroxy-7-oxo-5beta-cholanate [extracellular space] <=> 3alpha,12alpha-Dihydroxy-7-oxo-5beta-cholanate [periplasm] | several | - | - | -
BIACt4pp: Bile acid transport, 7-Dehydrocholate, periplasmatic | 3alpha,12alpha-Dihydroxy-7-oxo-5beta-cholanate [periplasm] + H+ [periplasm] <=> 3alpha,12alpha-Dihydroxy-7-oxo-5beta-cholanate [cytosol] + H+ [cytosol] | several | - | - | -
7OH_EFV_GLCtex: 7-hydroxy-Efavirenz Glucuronide diffusion extracellular to periplasm | 7-hydroxy-Efavirenz Glucuronide [extracellular space] <=> 7-hydroxy-Efavirenz Glucuronide [periplasm] | several | - | - | -
7OH_EFV_GLCt2pp: Glucuronate transport in via proton symport 7-hydroxy-Efavirenz Glucuronide, periplasmatic | 7-hydroxy-Efavirenz Glucuronide [periplasm] + H+ [periplasm] => 7-hydroxy-Efavirenz Glucuronide [cytosol] + H+ [cytosol] | several | - | - | -
7OH_EFVtepp: beta-glucuronidase reaction product export 7-hydroxy-Efavirenz, periplasmatic | 7-hydroxy-Efavirenz [cytosol] => 7-hydroxy-Efavirenz [periplasm] | several | - | - | -
7OH_EFVtex: 7-hydroxy-Efavirenz diffusion extracellular to periplasm | 7-hydroxy-Efavirenz [extracellular space] <=> 7-hydroxy-Efavirenz [periplasm] | several | - | - | -
814DIOH_EFV_GLCtex: 8,14-Dihydroxyefavirenz Glucuronide diffusion extracellular to periplasm | 8,14-Dihydroxyefavirenz Glucuronide [extracellular space] <=> 8,14-Dihydroxyefavirenz Glucuronide [periplasm] | several | - | - | -
814DIOH_EFV_GLCt2pp: Glucuronate transport in via proton symport 8 14-Dihydroxyefavirenz Glucuronide, periplasmatic | 8,14-Dihydroxyefavirenz Glucuronide [periplasm] + H+ [periplasm] => 8,14-Dihydroxyefavirenz Glucuronide [cytosol] + H+ [cytosol] | several | - | - | -
814DIOH_EFVtepp: beta-glucuronidase reaction product export 8 14-Dihydroxyefavirenz, periplasmatic | 8,14-Dihydroxyefavirenz [cytosol] => 8,14-Dihydroxyefavirenz [periplasm] | several | - | - | -
814DIOH_EFVtex: 8,14-Dihydroxyefavirenz diffusion extracellular to periplasm | 8,14-Dihydroxyefavirenz [extracellular space] <=> 8,14-Dihydroxyefavirenz [periplasm] | several | - | - | -
8OH_EFV_GLCtex: 8-hydroxy-Efavirenz Glucuronide diffusion extracellular to periplasm | 8-hydroxy-Efavirenz Glucuronide [extracellular space] <=> 8-hydroxy-Efavirenz Glucuronide [periplasm] | several | - | - | -
8OH_EFV_GLCt2pp: Glucuronate transport in via proton symport 8-hydroxy-Efavirenz Glucuronide, periplasmatic | 8-hydroxy-Efavirenz Glucuronide [periplasm] + H+ [periplasm] => 8-hydroxy-Efavirenz Glucuronide [cytosol] + H+ [cytosol] | several | - | - | -
8OH_EFVtepp: beta-glucuronidase reaction product export 8-hydroxy-Efavirenz, periplasmatic | 8-hydroxy-Efavirenz [cytosol] => 8-hydroxy-Efavirenz [periplasm] | several | - | - | -
8OH_EFVtex: 8-hydroxy-Efavirenz diffusion extracellular to periplasm | 8-hydroxy-Efavirenz [extracellular space] <=> 8-hydroxy-Efavirenz [periplasm] | several | - | - | -
ACMPGLUtex: Acetaminophen glucuronide diffusion extracellular to periplasm | Acetaminophen glucuronide [extracellular space] <=> Acetaminophen glucuronide [periplasm] | several | - | - | -
ACMPGLUt2pp: Glucuronate transport in via proton symport Acetaminophen glucuronide, periplasmatic | Acetaminophen glucuronide [periplasm] + H+ [periplasm] => Acetaminophen glucuronide [cytosol] + H+ [cytosol] | several | - | - | -
ACMP_GLCtex: Acetaminophen Glucuronide diffusion extracellular to periplasm | Acetaminophen Glucuronide [extracellular space] <=> Acetaminophen Glucuronide [periplasm] | several | - | - | -
ACMP_GLCt2pp: Glucuronate transport in via proton symport Acetaminophen Glucuronide, periplasmatic | Acetaminophen Glucuronide [periplasm] + H+ [periplasm] => Acetaminophen Glucuronide [cytosol] + H+ [cytosol] | several | - | - | -
ACMPtepp: beta-glucuronidase reaction product export Acetaminophen, periplasmatic | acetaminophen/ paracetamol [cytosol] => acetaminophen/ paracetamol [periplasm] | several | - | - | -
ACMPtex: acetaminophen/ paracetamol diffusion extracellular to periplasm | acetaminophen/ paracetamol [extracellular space] <=> acetaminophen/ paracetamol [periplasm] | several | - | - | -
AC_AMN_B_GLY_GLCtex: Acetyl 4-Aminobenzoylglycine Glucuronide diffusion extracellular to periplasm | Acetyl 4-Aminobenzoylglycine Glucuronide [extracellular space] <=> Acetyl 4-Aminobenzoylglycine Glucuronide [periplasm] | several | - | - | -
AC_AMN_B_GLY_GLCt2pp: Glucuronate transport in via proton symport Acetyl 4-Aminobenzoylglycine Glucuronide, periplasmatic | Acetyl 4-Aminobenzoylglycine Glucuronide [periplasm] + H+ [periplasm] => Acetyl 4-Aminobenzoylglycine Glucuronide [cytosol] + H+ [cytosol] | several | - | - | -
AC_AMN_B_GLYtepp: beta-glucuronidase reaction product export Acetyl 4-Aminobenzoylglycine, periplasmatic | Acetyl 4-Aminobenzoylglycine [cytosol] => Acetyl 4-Aminobenzoylglycine [periplasm] | several | - | - | -
AC_AMN_B_GLYtex: Acetyl 4-Aminobenzoylglycine diffusion extracellular to periplasm | Acetyl 4-Aminobenzoylglycine [extracellular space] <=> Acetyl 4-Aminobenzoylglycine [periplasm] | several | - | - | -
ACtex: acetate diffusion extracellular to periplasm | Acetate [extracellular space] <=> Acetate [periplasm] | several | - | - | -
ACtrpp: acetate transporter, periplasmatic | Acetate [periplasm] <=> Acetate [cytosol] | several | - | - | -
ADNtex: Adenosine diffusion extracellular to periplasm | Adenosine [extracellular space] <=> Adenosine [periplasm] | several | - | - | -
ADNCNT3tcpp: Adenosine Transport Cnt3, periplasmatic | Adenosine [periplasm] + H+ [periplasm] <=> Adenosine [cytosol] + H+ [cytosol] | several | - | - | -
ADOCBLtex: Adenosylcobalamin diffusion extracellular to periplasm | Adenosylcobalamin [extracellular space] <=> Adenosylcobalamin [periplasm] | several | - | - | -
ADOCBLabcpp: Adenosylcobalamin transport via ABC system, periplasmatic | Adenosylcobalamin [periplasm] + ATP [cytosol] + H2O [cytosol] => Adenosylcobalamin [cytosol] + ADP [cytosol] + H+ [cytosol] + phosphate [cytosol] | several | - | - | -
ALPZ_4OH_GLCtex: 4-Hydroxyalprazolam Glucuronide diffusion extracellular to periplasm | 4-Hydroxyalprazolam Glucuronide [extracellular space] <=> 4-Hydroxyalprazolam Glucuronide [periplasm] | several | - | - | -
ALPZ_4OH_GLCt2pp: Glucuronate transport in via proton symport 4-Hydroxyalprazolam Glucuronide, periplasmatic | 4-Hydroxyalprazolam Glucuronide [periplasm] + H+ [periplasm] => 4-Hydroxyalprazolam Glucuronide [cytosol] + H+ [cytosol] | several | - | - | -
ALPZ_4OHtepp: beta-glucuronidase reaction product export 4-Hydroxyalprazolam, periplasmatic | 4-Hydroxyalprazolam [cytosol] => 4-Hydroxyalprazolam [periplasm] | several | - | - | -
ALPZ_4OHtex: 4-Hydroxyalprazolam diffusion extracellular to periplasm | 4-Hydroxyalprazolam [extracellular space] <=> 4-Hydroxyalprazolam [periplasm] | several | - | - | -
ALPZ_AOH_GLCtex: Alpha-Hydroxyalprazolam Glucuronide diffusion extracellular to periplasm | Alpha-Hydroxyalprazolam Glucuronide [extracellular space] <=> Alpha-Hydroxyalprazolam Glucuronide [periplasm] | several | - | - | -
ALPZ_AOH_GLCt2pp: Glucuronate transport in via proton symport Alpha-Hydroxyalprazolam Glucuronide, periplasmatic | Alpha-Hydroxyalprazolam Glucuronide [periplasm] + H+ [periplasm] => Alpha-Hydroxyalprazolam Glucuronide [cytosol] + H+ [cytosol] | several | - | - | -
ALPZ_AOHtepp: beta-glucuronidase reaction product export Alpha-Hydroxyalprazolam, periplasmatic | Alpha-Hydroxyalprazolam [cytosol] => Alpha-Hydroxyalprazolam [periplasm] | several | - | - | -
ALPZ_AOHtex: Alpha-Hydroxyalprazolam diffusion extracellular to periplasm | Alpha-Hydroxyalprazolam [extracellular space] <=> Alpha-Hydroxyalprazolam [periplasm] | several | - | - | -
AM14_GLCtex: Desmethylalfentanil Glucuronide (AM14 Glucuronide) diffusion extracellular to periplasm | Desmethylalfentanil Glucuronide (AM14 Glucuronide) [extracellular space] <=> Desmethylalfentanil Glucuronide (AM14 Glucuronide) [periplasm] | several | - | - | -
AM14_GLCt2pp: Glucuronate transport in via proton symport Desmethylalfentanil Glucuronide (AM14 Glucuronide), periplasmatic | Desmethylalfentanil Glucuronide (AM14 Glucuronide) [periplasm] + H+ [periplasm] => Desmethylalfentanil Glucuronide (AM14 Glucuronide) [cytosol] + H+ [cytosol] | several | - | - | -
AM14tepp: beta-glucuronidase reaction product export Desmethylalfentanil (AM14), periplasmatic | Desmethylalfentanil (AM14) [cytosol] => Desmethylalfentanil (AM14) [periplasm] | several | - | - | -
AM14tex: Desmethylalfentanil (AM14) diffusion extracellular to periplasm | Desmethylalfentanil (AM14) [extracellular space] <=> Desmethylalfentanil (AM14) [periplasm] | several | - | - | -
AM1CCStepp: beta-glucuronidase reaction product export AM1c (cyclosporine), periplasmatic | AM1c (cyclosporine) [cytosol] => AM1c (cyclosporine) [periplasm] | several | - | - | -
AM1CCStex: AM1c (cyclosporine) diffusion extracellular to periplasm | AM1c (cyclosporine) [extracellular space] <=> AM1c (cyclosporine) [periplasm] | several | - | - | -
AM1CGLCtex: AM1c-glucuronide (cyclosporine) diffusion extracellular to periplasm | AM1c-glucuronide (cyclosporine) [extracellular space] <=> AM1c-glucuronide (cyclosporine) [periplasm] | several | - | - | -